Cysteine biosynthesis in Magnetospirillum magneticum AMB-1

Genome GCF_000009985.1 (Alphaproteobacteria); 6 of 8 orthologous groups present.

- CysN, Sulfate adenylyltransferase large subunit (COG2895; EC 2.7.7.4): AMB_RS11200 (WP_011384610.1, 641 aa)
  sulfate + ATP + H(+) = adenosine 5'-phosphosulfate + diphosphate
- CysC, Adenylylsulfate kinase (COG0529; EC 2.7.1.25): AMB_RS11200 (WP_011384610.1, 641 aa)
  adenosine 5'-phosphosulfate + ATP = 3'-phosphoadenylyl sulfate + ADP + H(+)
- CysH, Phosphoadenylyl sulfate (PAPS) reductase (COG0175; EC 1.8.4.8): AMB_RS05885 (WP_011383572.1, 288 aa), AMB_RS11190 (WP_011384608.1, 232 aa), AMB_RS11195 (WP_043746568.1, 266 aa)
  [thioredoxin]-disulfide + sulfite + adenosine 3',5'-bisphosphate + 2 H(+) = [thioredoxin]-dithiol + 3'-phosphoadenylyl sulfate
- CysI, Sulfite reductase beta subunit (hemoprotein) (COG0155; EC 1.8.1.2): AMB_RS11185 (WP_011384607.1, 693 aa)
  hydrogen sulfide + 3 NADP(+) + 3 H2O = sulfite + 3 NADPH + 4 H(+)
- CysE, Serine acetyltransferase (COG1045; EC 2.3.1.30): AMB_RS06885 (WP_231849011.1, 1090 aa), AMB_RS09365 (WP_043744033.1, 289 aa), AMB_RS15270 (WP_011385407.1, 263 aa)
  L-serine + acetyl-CoA = O-acetyl-L-serine + CoA
- CysK, Cysteine synthase (COG0031; EC 2.5.1.47): AMB_RS01005 (WP_011382646.1, 319 aa), AMB_RS05385 (WP_231848990.1, 322 aa), AMB_RS06615 (WP_043743637.1, 334 aa), AMB_RS09340 (WP_011384252.1, 455 aa)
  O-acetyl-L-serine + hydrogen sulfide = L-cysteine + acetate
Not found in this genome: MET3 (COG2046), CysJ (COG0369)
